A KEGG organism pathway
Organism: Moschus berezovskii (Chinese forest musk deer) (Eukaryotes > Animals > Mammals > Artiodactyla)
Genes are placed on KEGG's reference pathway by orthology. The organism may not use every step.

Reactions:
- L-Cysteine => 3-Sulfino-L-alanine. L-Cysteine + Oxygen <=> 3-Sulfino-L-alanine (R00893, EC 1.13.11.20). Catalysed by cysteine dioxygenase: CDO1 (129563044).
- L-Cysteate => Taurine. L-Cysteate <=> Taurine + CO2 (R01682, EC 4.1.1.15, 4.1.1.29). Catalysed by glutamate decarboxylase: 129549609, GAD1 (129538278), GAD2 (129555292); sulfinoalanine decarboxylase / aspartate 1-decarboxylase: CSAD (129537243), GADL1 (129548191).
- Taurine => 5-L-Glutamyl-taurine. (5-L-Glutamyl)-peptide + Taurine <=> Peptide + 5-L-Glutamyl-taurine (R01687, EC 2.3.2.2). Catalysed by gamma-glutamyltranspeptidase / glutathione hydrolase: GGT6 (129541822), GGT7 (129555769); gamma-glutamyltranspeptidase / glutathione hydrolase / leukotriene-C4 hydrolase: GGT5 (129542458), 129542466.
- 3-Sulfino-L-alanine => Hypotaurine. 3-Sulfino-L-alanine <=> Hypotaurine + CO2 (R02466, EC 4.1.1.15, 4.1.1.29). Catalysed by glutamate decarboxylase: 129549609, GAD1, GAD2; sulfinoalanine decarboxylase / aspartate 1-decarboxylase: CSAD, GADL1.
- Hypotaurine => Taurine. Hypotaurine + NADPH + H+ + Oxygen <=> Taurine + NADP+ + H2O (R12959, EC 1.8.1.-). Catalysed by dimethylaniline monooxygenase (N-oxide forming) / hypotaurine monooxygenase: FMO4 (129551568), FMO1 (129551569), FMO2 (129551570), 129551571, FMO3 (129551572), 129540413, 129540462, FMO5 (129541315).
- Cysteamine => Hypotaurine. Cysteamine + Oxygen <=> Hypotaurine (R02467, EC 1.13.11.19). Catalysed by cysteamine dioxygenase: ADO (129555801).

Compounds on the reference map, across all species:
Pyruvate; Acetyl-CoA; L-Glutamate; 2-Oxoglutarate; Acetate; L-Alanine; Acetaldehyde; Sulfite; L-Cysteine; Acetyl phosphate; Taurine; L-Cysteate; Hypotaurine; Sulfoacetaldehyde; 3-Sulfino-L-alanine; Cysteamine; Taurocyamine; N-Phosphotaurocyamine; Taurocholate; 2-Hydroxyethanesulfonate; 5-L-Glutamyl-taurine; Aminoacetaldehyde; Sulfoacetate; Sulfoacetyl-CoA

Name of this pathway: Taurine and hypotaurine metabolism - Moschus berezovskii (Chinese forest musk deer)
KEGG pathway mbez00430
Class: Metabolism > Metabolism of other amino acids

Related pathways:
- Cysteine and methionine metabolism; Glutathione metabolism; Pyruvate metabolism; Sulfur metabolism
